# Base excision repair - Gimesia panareensis
KEGG pathway gpn03410
Organism: Gimesia panareensis (Prokaryotes > Bacteria > Planctomycetota > Gimesia)
Derived from the reference map by orthology, which does not show that the pathway is active here.
Class: Genetic Information Processing > Replication and repair

Base excision repair (BER) is the predominant DNA damage repair pathway for the processing of small base lesions, derived from oxidation and alkylation damages. BER is normally defined as DNA repair initiated by lesion-specific DNA glycosylases and completed by either of the two sub-pathways: short-patch BER where only one nucleotide is replaced and long-patch BER where 2-13 nucleotides are replaced. Each sub-pathway of BER relies on the formation of protein complexes that assemble at the site of the DNA lesion and facilitate repair in a coordinated fashion. This process of complex formation appears to provide an increase in specificity and efficiency to the BER pathway, thereby facilitating the maintenance of genome integrity by preventing the accumulation of highly toxic repair intermediates.

## Genes
nfo_2 (Pan110_38650): Endonuclease 4 [K01151; EC 3.1.21.2]
alkA (Pan110_06120): DNA-3-methyladenine glycosylase [K01247; EC 3.2.2.21]
ligA (Pan110_30480): DNA ligase [K01972; EC 6.5.1.2]
polA (Pan110_38560): DNA polymerase I [K02335; EC 2.7.7.7]
yfhQ (Pan110_06630): putative A/G-specific adenine glycosylase YfhQ [K03575; EC 3.2.2.31]
mug (Pan110_41130): G/U mismatch-specific DNA glycosylase [K03649; EC 3.2.2.28]
recJ (Pan110_29630): single-stranded-DNA-specific exonuclease [K07462; EC 3.1.-.-]
mutM (Pan110_41830): Formamidopyrimidine-DNA glycosylase [K10563; EC 3.2.2.23, 4.2.99.18]
pdg (Pan110_54420): Ultraviolet N-glycosylase/AP lyase [K10773; EC 3.2.2.-, 4.2.99.18]
Pan110_33690: Uracil DNA glycosylase superfamily protein [K21929; EC 3.2.2.27]
Pan110_38200: Uracil DNA glycosylase superfamily protein [K21929; EC 3.2.2.27]
